RNA processing > pre-mRNA splicing > U1/U2/U4/U5-associated Sm accessory ribonucleoprotein complex > component Sm-D3
Chenopodium quinoa, MapMan bin assignment (PLAZA 5.0)

Identifier: 16.2.2.4
Parent bin: RNA processing > pre-mRNA splicing > U1/U2/U4/U5-associated Sm accessory ribonucleoprotein complex

Genes assigned to this bin (4):
- AUR62023608
- LOC110714466 (small nuclear ribonucleoprotein SmD3b-like)
- LOC110734193 (small nuclear ribonucleoprotein SmD3b-like)
- LOC110738340 (small nuclear ribonucleoprotein SmD3b-like)
